adenosine nucleotides degradation I

Organism: Fragaria vesca subsp. Vesca
Source: Fvesca_vescaCyc enzyme list, placed on PMN pathways by enzyme name (computationally predicted pathway/genome database)

Identifier: PWY-6596
Synonyms: purine nucleotide catabolism
Pathway class: Adenosine Nucleotide Degradation
Part of: purine nucleotides degradation I (plants)
Evidence in the reference record: computational

Summary (from the reference record of this pathway):
General Background The distinction between nucleoside degradation and salvage is not always straight forward. A general rule is that degradation pathways start with the nucleotide forms and convert them to simpler forms, eventually leading to complete mineralization, while salvage pathways start with either the nucleoside or the free base form, and convert those to the nucleotide forms. Nucleotide recycling is achieved by a combination of both types - a nucleotide is partially degraded via a degradation pathway, but the products are shuttled into a salvage pathway rather then towrds complete mineralization. About This Pathway In most plants, purine nucleotides are completely degraded to CO2 and ammonia via the ureides S-allantoin and allantoate. This degradation proceeds via the intermediates xanthine and urate. The initial step of AMP degradation is the conversion of AMP to IMP, which is converted to xanthine in two alternative routes, via xanthosine or hypoxanthine. The product of this pathway, urate, is converted to to S-allantoin as described in urate degradation to allantoin. The plant pathway is very similar to that found in mammals. However, mammals do not have the enzyme guanosine deaminase (EC 3.5.4.15) [PMID 14725335] (see purine nucleotides degradation II (aerobic)).

Steps:
1. H+ + AMP + H2O => IMP + ammonium (EC 3.5.4.17, 3.5.4.6; AMP-DEAMINASE-RXN)
   enzyme: AMP deaminase, encoded by FvH4_4g35700, FvH4_4g35720, FvH4_4g35730, FvH4_4g35780, FvH4_6g11200
2. IMP + H2O + NAD+ <=> XMP + NADH + H+ (EC 1.1.1.205; IMP-DEHYDROG-RXN)
   enzyme: inosine 5'-monophosphate dehydrogenase, encoded by FvH4_3g14430
3. XMP + H2O => xanthosine + phosphate (EC 3.1.3.5; XMPXAN-RXN)
   no enzyme is linked to this step in the database
4. xanthosine + H2O => D-ribofuranose + xanthine (EC 3.2.2.1; RXN0-363)
   no enzyme is linked to this step in the database
5. IMP + H2O => inosine + phosphate (EC 3.1.3.99, 3.1.3.5; RXN-7607)
   no enzyme is linked to this step in the database
   follows step 1
6. inosine + H2O => D-ribofuranose + hypoxanthine (EC 3.2.2.2; INOSINE-NUCLEOSIDASE-RXN)
   enzyme: inosine nucleosidase, encoded by FvH4_4g16830, FvH4_4g16850, FvH4_1g00210, FvH4_6g18360, FvH4_2g00862
7. hypoxanthine + NAD+ + H2O => xanthine + NADH + H+ (EC 1.17.1.4; RXN-7682)
   enzyme: hypoxanthine hydroxylase, encoded by FvH4_3g29000
8. xanthine + NAD+ + H2O <=> urate + NADH + H+ (EC 1.17.1.4; RXN0-901)
   enzyme: xanthine:NAD+ oxidoreductase, encoded by FvH4_3g29000
   follows step 4

Genes (12): FvH4_4g35700, FvH4_4g35720, FvH4_4g35730, FvH4_4g35780, FvH4_6g11200, FvH4_3g14430, FvH4_4g16830, FvH4_4g16850, FvH4_1g00210, FvH4_6g18360, FvH4_2g00862, FvH4_3g29000
